Organism: Floccifex porci. Proteins placed by automatic annotation (unreviewed entries).

Sub-pathway: GMP from XMP (L-Gln route)
Step 1 of 1: GMP synthase (glutamine-hydrolyzing) (EC 6.3.5.2). Genes: guaA (FYJ50_03060, A0A7X2T363)
  XMP + L-glutamine + ATP + H2O = GMP + L-glutamate + AMP + diphosphate + 2 H(+) [RHEA:11680]

Pathway: GMP biosynthesis (purine metabolism) in Floccifex porci.
